EMBL GEMs Trichodesmium erythraeum IMS101: Aromatic Compound degradation
Organism: Trichodesmium erythraeum IMS101
5 reactions.
The model file names no subsystems; reactions are grouped by the subsystem or pathway that their identifiers have in BiGG, VMH, KEGG or MetaCyc, so a group may be only a fragment of its pathway.

1. Benzylsuccinyl-CoA dehydrogenase
   Flavin adenine dinucleotide reduced + E-Phenylitaconyl-CoA -> Flavin adenine dinucleotide oxidized + Benzylsuccinyl-CoA  (cytosol)

2. Benzylsuccinate CoA-transferase, EC 2.8.3.15
   Succinyl-CoA + Benzylsuccinate <-> Succinate + Benzylsuccinyl-CoA  (cytosol)

3. Benzylsuccinate synthase, EC 4.1.99.11
   Fumarate + Toluene <-> Benzylsuccinate  (cytosol)

4. Phenylitaconyl-CoA hydratase, EC 4.2.1.-
   H2O + E-Phenylitaconyl-CoA <-> (Hydroxymethylphenyl)succinyl-CoA  (cytosol)

5. 2-[hydroxy(phenyl)methyl]-succinyl-CoA dehydrogenase
   Nicotinamide adenine dinucleotide + (Hydroxymethylphenyl)succinyl-CoA <-> H+ + Nicotinamide adenine dinucleotide - reduced + O-Succinylbenzoyl-CoA  (cytosol)